One subsystem of EMBL GEMs Gemmata obscuriglobus UQM 2246, a genome-scale metabolic model of Gemmata obscuriglobus UQM 2246: 4 reactions and 5 genes.
The model file names no subsystems; reactions are grouped by the subsystem or pathway that their identifiers have in BiGG, VMH, KEGG or MetaCyc, so a group may be only a fragment of its pathway.

1. R R  butanediol dehydrogenase, EC 1.1.1.4
   NAD+ + R R 2 3 Butanediol <-> H+ + NADH + R Acetoin  (cytosol)
   Genes: WP_010035756.1

2. Acetoin dehydrogenase, EC 1.1.1.303
   NAD+ + R Acetoin -> H+ + NADH + Diacetyl  (cytosol)
   Genes: WP_029600928.1

3. Acetoin dehydrogenase
   NADP+ + R Acetoin -> H+ + NADPH + Diacetyl  (cytosol)
   Genes: WP_029600928.1

4. HCO3 equilibration reaction, EC 4.2.1.1
   CO2 + H2O <-> H+ + Bicarbonate  (cytosol)
   Genes: WP_010035663.1 or WP_010043747.1 or WP_010048152.1 (can also be spontaneous)

Genes: WP_029600928.1, WP_010035756.1, WP_010035663.1, WP_010043747.1, WP_010048152.1

Subsystem: Butanoate metabolism